mTOR signaling pathway - Amphiura filiformis
KEGG pathway afil04150
Organism: Amphiura filiformis (Eukaryotes > Animals > other Deuterostomes > Echinoderms)
The steps and any description are KEGG's general ones. This genome's genes are matched to them by orthology.
Only part of this genome's gene assignments is listed here.
Class: Environmental Information Processing > Signal transduction

Interactions and regulation (reference wiring, genes placed by orthology)
* 140136270 [SEH1] group (140136270 [SEH1], 140162806 [WDR24], 140172698 [WDR59], 140147840 [SEC13]) inhibits 140163766 [DEPDC5]/140148779 [NPRL2]/140164864 [NPRL3].
* 140163766 [DEPDC5]/140148779 [NPRL2]/140164864 [NPRL3] inhibits 140155389 [RRAGA_B].
* 140155389 [RRAGA_B] binds 140158612 [RRAGC_D].
* AMP activates 140145830 [PRKAA].
* 140145830 [PRKAA] activates the complex of 140156867 [TSC2] + 140136851 [TBC1D7] by phosphorylation.
* 140145830 [PRKAA] inhibits 140167875 [MTOR] by phosphorylation.
* The complex of 140156867 [TSC2] + 140136851 [TBC1D7] inhibits 140151078 [RHEB].
* 140151078 [RHEB] activates 140167875 [MTOR].
* 140167875 [MTOR] binds 140148564 [MLST8], 140151328 [TELO2], 140157690 [RAPTOR] and 140157935 [TTI1].
* 140167875 [MTOR] activates 140163878 [CLIP1], 140162988 [LPIN] and 140164730 [RPS6KB] by phosphorylation.
* 140167875 [MTOR] inhibits 140154746 [ULK2] by phosphorylation.
* 140151328 [TELO2] binds 140157935 [TTI1].
* 140164730 [RPS6KB] activates 140159248 [RP-S6e] by phosphorylation.
* The complex of 140145845 [STK11] + 140142051 [STRADA] + 140155343 [CAB39] activates 140145830 [PRKAA] by phosphorylation.
* 140166990 [SLC38A9] activates 140161210 [LAMTOR1] group (140161210 [LAMTOR1], 140165092 [LAMTOR2], 140153423 [LAMTOR3], 140156036 [LAMTOR4]).
* 140161210 [LAMTOR1] group activates the complex of 140155389 [RRAGA_B] + 140158612 [RRAGC_D].
* The complex of 140155389 [RRAGA_B] + 140158612 [RRAGC_D] activates 140167875 [MTOR].
* 140170058 [ATPeV1A] group (140170058 [ATPeV1A], 140162884 [ATPeV1B], 140137983 [ATPeV1C], 140167836 [ATPeV1D], 140165795 [ATPeV1E], 140141920 [ATPeV1F], 140136785 [ATPeV1G], 140151075 [ATPeV1H]) activates 140161210 [LAMTOR1] group.
* 140171216 [FNIP2] binds 140165822 [FLCN].
* The complex of 140165822 [FLCN] + 140171216 [FNIP2] activates the complex of 140155389 [RRAGA_B] + 140158612 [RRAGC_D].
* 140168606 [WNT1] group (140168606 [WNT1], 140160871 [WNT4], 140149187 [WNT5], 140168603 [WNT6], 140143661 [WNT8], 140143692 [WNT8], 140171356 [WNT8], 140168607 [WNT9], 140168645 [WNT10], 140159328 [WNT16]) activates 140168011 [FZD1_7] group (140168011 [FZD1_7], 140141325 [FZD4], 140167938 [FZD5_8], 140156826 [FZD9_10]).
* 140168011 [FZD1_7] group activates 140156872 [DVL].
* 140156872 [DVL] inhibits 140170376 [GSK3B].
* 140170376 [GSK3B] activates the complex of 140156867 [TSC2] + 140136851 [TBC1D7] by phosphorylation.
* 140165865 [DEPTOR] inhibits 140167875 [MTOR].
* 140153382 [SOS] activates 140136845 [KRAS].
* 140136845 [KRAS] activates 140159326 [BRAF].
* 140159326 [BRAF] activates 140171608 [MAP2K1] by phosphorylation.
* 140171608 [MAP2K1] activates 140164976 [ERK] by phosphorylation.
* 140164976 [ERK] activates 140156912 [RPS6KA] by phosphorylation.
* 140164976 [ERK] inhibits the complex of 140156867 [TSC2] + 140136851 [TBC1D7] by phosphorylation.
* 140156912 [RPS6KA] inhibits the complex of 140156867 [TSC2] + 140136851 [TBC1D7] by phosphorylation.
* 140167875 [MTOR] binds 140146498 [RICTOR].
* 140167875 [MTOR] activates 140164774 [PRKCB] by phosphorylation.
* 140146498 [RICTOR] binds 140138064 [MAPKAP1] and 140166047 [PRR5].
* 140164572 [INS] activates 140171210 [INSR].
* 140161246 [PIK3CA_B_D]/140144277 [PIK3R1_2_3] activates Phosphatidylinositol-3,4,5-trisphosphate.
* 140161246 [PIK3CA_B_D]/140144277 [PIK3R1_2_3] activates 140167875 [MTOR] by phosphorylation.
* Phosphatidylinositol-3,4,5-trisphosphate activates 140150053 [PDPK1].
* 140150053 [PDPK1] activates 140153606 [AKT] by phosphorylation.
* 140153606 [AKT] activates 140158501 [IKBKA].
* 140153606 [AKT] inhibits the complex of 140156867 [TSC2] + 140136851 [TBC1D7] by phosphorylation.
* 140158501 [IKBKA] activates 140167875 [MTOR] by phosphorylation.

Genes
* 140160871: wingless-type MMTV integration site family, member 4 [K00408]
* 140149187: wingless-type MMTV integration site family, member 5 [K00444]
* 140168603: wingless-type MMTV integration site family, member 6 [K00445]
* 140143661: protein Wnt-8-like [K00714]
* 140143692: protein Wnt-8-like [K00714]
* 140171356: protein Wnt-8b-like [K00714]
* 140161246: phosphatidylinositol 4,5-bisphosphate 3-kinase catalytic subunit beta isoform-like isoform X1 [K00922; EC 2.7.1.153]
* 140168607: wingless-type MMTV integration site family, member 9 [K01064]
* 140168645: wingless-type MMTV integration site family, member 10 [K01357]
* 140159328: wingless-type MMTV integration site family, member 16 [K01558]
* 140151075: V-type H+-transporting ATPase subunit H [K02144]
* 140170058: V-type H+-transporting ATPase subunit A [K02145; EC 7.1.2.2]
* 140162884: V-type H+-transporting ATPase subunit B [K02147]
* 140137983: V-type H+-transporting ATPase subunit C [K02148]
* 140167836: V-type H+-transporting ATPase subunit D [K02149]
* 140165795: V-type H+-transporting ATPase subunit E [K02150]
* 140141920: V-type H+-transporting ATPase subunit F [K02151]
* 140136785: V-type H+-transporting ATPase subunit G [K02152]
* 140156872: segment polarity protein dishevelled [K02353]
* 140141325: frizzled 4 [K02354]
* 140167938: frizzled 5/8 [K02375]
* 140168011: frizzled 1/7 [K02432]
* 140144277: phosphoinositide-3-kinase regulatory subunit alpha/beta/delta [K02649]
* 140156826: frizzled 9/10 [K02842]
* 140159248: small subunit ribosomal protein S6e [K02991]
* 140170376: glycogen synthase kinase 3 beta [K03083; EC 2.7.11.26]
* 140153382: son of sevenless [K03099]
* 140168606: wingless-type MMTV integration site family, member 1 [K03209]
* 140159326: B-Raf proto-oncogene serine/threonine-protein kinase [K04365; EC 2.7.11.1]
* 140171608: mitogen-activated protein kinase kinase 1 [K04368; EC 2.7.12.2]
* 140153423: ragulator complex protein LAMTOR3 [K04370]
* 140164976: mitogen-activated protein kinase 1/3 [K04371; EC 2.7.11.24]
* 140156912: ribosomal protein S6 kinase alpha-1/2/3/6 [K04373; EC 2.7.11.1]
* 140153606: RAC serine/threonine-protein kinase [K04456; EC 2.7.11.1]
* 140158501: inhibitor of nuclear factor kappa-B kinase subunit alpha [K04467; EC 2.7.11.10]
* 140164572: uncharacterized protein [K04526]
* 140171210: insulin receptor [K04527; EC 2.7.10.1]
* 140164730: ribosomal protein S6 kinase beta [K04688; EC 2.7.11.1]
* 140150053: 3-phosphoinositide dependent protein kinase-1 [K06276; EC 2.7.11.1]
* 140145830: 5'-AMP-activated protein kinase, catalytic alpha subunit [K07198; EC 2.7.11.31]
* 140167875: serine/threonine-protein kinase mTOR [K07203; EC 2.7.11.1]
* 140157690: regulatory associated protein of mTOR [K07204]
* 140156867: tuberous sclerosis 2 [K07207]
* 140151078: Ras homolog enriched in brain [K07208]
* 140145845: serine/threonine-protein kinase 11 [K07298; EC 2.7.11.1]
* 140136845: GTPase KRas [K07827]
* 140148564: target of rapamycin complex subunit LST8 [K08266]
* 140146498: rapamycin-insensitive companion of mTOR [K08267]
* 140154746: serine/threonine-protein kinase ULK2 [K08269; EC 2.7.11.1]
* 140142051: STE20-related kinase adapter protein alpha [K08271]
* 140155343: calcium binding protein 39 [K08272]
* 140165822: folliculin [K09594]
* 140163878: CAP-Gly domain-containing linker protein 1 [K10421]
* 140151328: telomere length regulation protein [K11137]
* 140143948: Y+L amino acid transporter 2-like [K13780]
* 140146306: large neutral amino acids transporter small subunit 1-like [K13780]
* 140146496: Y+L amino acid transporter 2-like isoform X1 [K13780]
* 140157275: Y+L amino acid transporter 2-like [K13780]
* 140157533: Y+L amino acid transporter 2-like [K13780]
* 140157573: Y+L amino acid transporter 2-like [K13780]
* 140147840: protein transport protein SEC13 [K14004]
* 140136270: nucleoporin SEH1 [K14299]
* 140166990: neutral amino acid transporter 9-like [K14995]
* 140162988: phosphatidate phosphatase LPIN [K15728; EC 3.1.3.4]
* 140155389: Ras-related GTP-binding protein A/B [K16185]
* 140158612: Ras-related GTP-binding protein C/D [K16186]
* 140164774: classical protein kinase C beta type [K19662; EC 2.7.11.13]
* 140136851: TBC1 domain family member 7 [K20396]
* 140161210: ragulator complex protein LAMTOR1 [K20397]
* 140165092: ragulator complex protein LAMTOR2 [K20398]
* 140156036: ragulator complex protein LAMTOR4 [K20399]
* 140171216: folliculin-interacting protein 2 [K20401]
* 140165865: DEP domain-containing mTOR-interacting protein [K20402]
* 140157935: TELO2-interacting protein 1 [K20403]
* 140163766: SEA/GATOR complex protein SEA1/DEPDC5 [K20404]
* 140148779: nitrogen permease regulator 2 [K20405]
* 140164864: nitrogen permease regulator 3 [K20406]
* 140162806: LOW QUALITY PROTEIN: GATOR2 complex protein WDR24-like [K20408]
* 140172698: SEA/GATOR complex protein SEA3/WDR59 [K20409]
* 140138064: target of rapamycin complex 2 subunit MAPKAP1/AVO1 [K20410]
* 140166047: proline-rich protein 5 [K20411]
* 140158180: cytosolic arginine sensor for mTORC1 subunit 2 [K23081]
